Galactose metabolism in Amycolatopsis echigonensis

Class: Carbohydrate metabolism. Proteins placed by automatic annotation (unreviewed entries).

Member: UDP-glucose--hexose-1-phosphate uridylyltransferase (EC 2.7.7.12). Genes: ATK30_4843 (A0A2N3WJD6)
  alpha-D-galactose 1-phosphate + UDP-alpha-D-glucose = alpha-D-glucose 1-phosphate + UDP-alpha-D-galactose [RHEA:13989]
Member: UDP-glucose 4-epimerase (EC 5.1.3.2). Genes: ATK30_1413 (A0A2N3W9W4)
  UDP-alpha-D-glucose = UDP-alpha-D-galactose [RHEA:22168]
